Pathway: Thiamine metabolism - Streptomyces nojiriensis
KEGG pathway snf00730
Organism: Streptomyces nojiriensis (Prokaryotes > Bacteria > Actinomycetota > Streptomyces)
Projected from a reference pathway through KEGG orthologs, so not all of it need apply to this organism.
Only part of this genome's gene assignments is listed here.
Class: Metabolism > Metabolism of cofactors and vitamins

Thiamine biosynthesis, prokaryotes, AIR (+ DXP/glycine) => TMP/TPP (module M00895, partly present)
(1) Sulfur-carrier protein => Adenylyl-[sulfur-carrier protein]. Reaction R07459.
(2) Adenylyl-[sulfur-carrier protein] => Thiocarboxy-[sulfur-carrier protein]. Reaction R07461.
(3) New starting compound: Glycine => Iminoglycine. Glycine + Oxygen <=> Iminoglycine + Hydrogen peroxide (R07463, EC 1.4.3.19). Catalysed by glycine oxidase: hcnC_1 (JYK04_02791).
(4) 1-Deoxy-D-xylulose 5-phosphate + Iminoglycine + Thiocarboxy-[sulfur-carrier protein] => 2-[(2R,5Z)-2-Carboxy-4-methylthiazol-5(2H)-ylidene]ethyl phosphate. 1-Deoxy-D-xylulose 5-phosphate + Iminoglycine + Thiocarboxy-[sulfur-carrier protein] <=> 2-[(2R,5Z)-2-Carboxy-4-methylthiazol-5(2H)-ylidene]ethyl phosphate + Sulfur-carrier protein + 2 H2O (R10247, EC 2.8.1.10). Catalysed by thiazole synthase: thiG (JYK04_02793).
(5) 2-[(2R,5Z)-2-Carboxy-4-methylthiazol-5(2H)-ylidene]ethyl phosphate => 2-(2-Carboxy-4-methylthiazol-5-yl)ethyl phosphate. Reaction R09977.
(6) New starting compound: Aminoimidazole ribotide => 4-Amino-2-methyl-5-(phosphooxymethyl)pyrimidine. Aminoimidazole ribotide + S-Adenosyl-L-methionine <=> 4-Amino-2-methyl-5-(phosphooxymethyl)pyrimidine + 5'-Deoxyadenosine + L-Methionine + Formate + CO (R03472, EC 4.1.99.17). Catalysed by phosphomethylpyrimidine synthase: thiC (JYK04_04347).
(7) 4-Amino-2-methyl-5-(phosphooxymethyl)pyrimidine => 4-Amino-5-hydroxymethyl-2-methylpyrimidine diphosphate. ATP + 4-Amino-2-methyl-5-(phosphooxymethyl)pyrimidine <=> ADP + 4-Amino-5-hydroxymethyl-2-methylpyrimidine diphosphate (R04509, EC 2.7.4.7). Catalysed by hydroxymethylpyrimidine/phosphomethylpyrimidine kinase: thiD (JYK04_05967).
(8) 4-Amino-5-hydroxymethyl-2-methylpyrimidine diphosphate + 2-(2-Carboxy-4-methylthiazol-5-yl)ethyl phosphate => Thiamin monophosphate. 4-Amino-5-hydroxymethyl-2-methylpyrimidine diphosphate + 2-(2-Carboxy-4-methylthiazol-5-yl)ethyl phosphate <=> Thiamin monophosphate + Diphosphate + CO2 (R10712, EC 2.5.1.3). Catalysed by thiamine-phosphate pyrophosphorylase: thiE (JYK04_02788).
(9) Thiamin monophosphate => Thiamin diphosphate. ATP + Thiamin monophosphate <=> ADP + Thiamin diphosphate (R00617, EC 2.7.4.16). Catalysed by thiamine-monophosphate kinase: thiL (JYK04_05966).

Thiamine salvage pathway, HMP/HET => TMP (module M00899, partly present)
(1) 5-(2-Hydroxyethyl)-4-methylthiazole => 4-Methyl-5-(2-phosphooxyethyl)thiazole. Reaction R04448.
(2) New starting compound: 4-Amino-5-hydroxymethyl-2-methylpyrimidine => 4-Amino-2-methyl-5-(phosphooxymethyl)pyrimidine. ATP + 4-Amino-5-hydroxymethyl-2-methylpyrimidine <=> ADP + 4-Amino-2-methyl-5-(phosphooxymethyl)pyrimidine (R03471, EC 2.7.1.49). Catalysed by hydroxymethylpyrimidine/phosphomethylpyrimidine kinase: thiD.
(3) 4-Amino-2-methyl-5-(phosphooxymethyl)pyrimidine => 4-Amino-5-hydroxymethyl-2-methylpyrimidine diphosphate. Reaction R04509 (thiD), as in step 7 of module M00895.
(4) 4-Amino-5-hydroxymethyl-2-methylpyrimidine diphosphate + 4-Methyl-5-(2-phosphooxyethyl)thiazole => Thiamin monophosphate. 4-Amino-5-hydroxymethyl-2-methylpyrimidine diphosphate + 4-Methyl-5-(2-phosphooxyethyl)thiazole <=> Diphosphate + Thiamin monophosphate (R03223, EC 2.5.1.3). Catalysed by thiamine-phosphate pyrophosphorylase: thiE.

Further reactions
  Thiamin monophosphate => Thiamine. Thiamin monophosphate + H2O <=> Thiamine + Orthophosphate (R02135, EC 3.1.3.100). Catalysed by ribosome biogenesis GTPase / thiamine phosphate phosphatase: rsgA_1 (JYK04_05577), rsgA_2 (JYK04_06519).
  Thiamin diphosphate => Thiamin monophosphate. Thiamin diphosphate + H2O <=> Thiamin monophosphate + Orthophosphate (R00615, EC 3.6.1.-). Catalysed by ribosome biogenesis GTPase / thiamine phosphate phosphatase: rsgA_1, rsgA_2.
  Thiamin diphosphate => Thiamin triphosphate. Thiamin diphosphate + ADP <=> Thiamin triphosphate + AMP (R11319, EC 2.7.4.3). Catalysed by adenylate kinase: adk (JYK04_05120).
  D-Glyceraldehyde 3-phosphate + Pyruvate => 1-Deoxy-D-xylulose 5-phosphate. Pyruvate + D-Glyceraldehyde 3-phosphate <=> 1-Deoxy-D-xylulose 5-phosphate + CO2 (R05636, EC 2.2.1.7). Catalysed by 1-deoxy-D-xylulose-5-phosphate synthase: dxs (JYK04_06412).
  [Enzyme]-cysteine + L-Cysteine => [Enzyme]-S-sulfanylcysteine. [Enzyme]-cysteine + L-Cysteine <=> [Enzyme]-S-sulfanylcysteine + L-Alanine (R07460, EC 2.8.1.7). Catalysed by cysteine desulfurase: nifS (JYK04_02837), iscS (JYK04_05868).
